Phosphatidylinositol signaling pathway in Stercorarius parasiticus

Class: Signal transduction. Proteins placed by automatic annotation (unreviewed entries).

Member. Genes: Inpp4b (STEPAR_R12150, A0A7K9F7H9)
  1D-myo-inositol 3,4-bisphosphate + H2O = 1D-myo-inositol 3-phosphate + phosphate [RHEA:43388]
Member. Genes: Inpp4a (STEPAR_R01434, A0A7K9FEV3)
  1D-myo-inositol 1,3,4-trisphosphate + H2O = 1D-myo-inositol 1,3-bisphosphate + phosphate [RHEA:43392]
  1D-myo-inositol 3,4-bisphosphate + H2O = 1D-myo-inositol 3-phosphate + phosphate [RHEA:43388]
